EMBL GEMs Pseudodesulfovibrio piezophilus C1TLV30 type strain C1TLV30: Vitamins and Cofactor Biosynthesis
Organism: Pseudodesulfovibrio piezophilus C1TLV30 type strain C1TLV30
10 reactions and 9 genes.
The model file names no subsystems; reactions are grouped by the subsystem or pathway that their identifiers have in BiGG, VMH, KEGG or MetaCyc, so a group may be only a fragment of its pathway.

- Chorismate + H+ + IMP + Phosphoenolpyruvate => CO2 + 2 Phosphate + Pyruvate + Futalosine in the cytosol. Futalosine synthase, encoded by WP_015416600.1.
- H2O + Futalosine => Hypoxanthine + De-hypoxanthine futalosine in the cytosol. Futalosine hydrolase (EC 3.2.2.26), encoded by WP_015414951.1.
- 2 S-Adenosyl-L-methionine + 2 Flavodoxin reduced + De-hypoxanthine futalosine => 2 5'-Deoxyadenosine + 2 Flavodoxin semi oxidized + 2 L-Methionine + Cyclic de-hypoxanthine futalosine in the cytosol. Dehypoxanthinylfutalosine cyclase, encoded by WP_015416601.1 or WP_015416602.1.
- Cyclic de-hypoxanthine futalosine => 1,4-Dihydroxy-2-naphthoate + D-Glyceraldehyde in the cytosol. 1,4-dihydroxy-6-naphthoate synthase, encoded by WP_015416604.1.
- 4-Amino-5-hydroxymethyl-2-methylpyrimidine + CTP => 4-Amino-2-methyl-5-phosphomethylpyrimidine + CDP + H+ in the cytosol. Hydroxymethylpyrimidine kinase (CTP), encoded by WP_015413592.1.
- 4-Amino-5-hydroxymethyl-2-methylpyrimidine + UTP => 4-Amino-2-methyl-5-phosphomethylpyrimidine + H+ + UDP in the cytosol. Hydroxymethylpyrimidine kinase (UTP), encoded by WP_015413592.1.
- 4-Amino-5-hydroxymethyl-2-methylpyrimidine + GTP => 4-Amino-2-methyl-5-phosphomethylpyrimidine + GDP + H+ in the cytosol. Hydroxymethylpyrimidine kinase (GTP), encoded by WP_015413592.1.
- D-4'-Phosphopantothenate + CTP + L-Cysteine => N-((R)-4-Phosphopantothenoyl)-L-cysteine + CDP + H+ + Phosphate in the cytosol. Phosphopantothenate-cysteine ligase (EC 6.3.2.5), encoded by WP_015415488.1.
- 2 S-Adenosyl-L-methionine + Coproporphyrinogen III + 2 NADPH + 2 Ferredoxin (oxidized form 4:2) => 2 CO2 + 2 5'-Deoxyadenosine + 2 H+ + 2 L-Methionine + 2 NADP+ + Protoporphyrinogen IX + 2 Ferredoxin (reduced form 4:2) in the cytosol. Oxygen Independent coproporphyrinogen-III oxidase, encoded by WP_015415742.1.
- 2-C-methyl-D-erythritol 2,4-cyclodiphosphate + H+ + Ferredoxin (reduced form 4:2) => 1-hydroxy-2-methyl-2-(E)-butenyl 4-diphosphate + H2O + Ferredoxin (oxidized form 4:2) in the cytosol. 2C-methyl-D-erythritol 2,4 cyclodiphosphate dehydratase, encoded by WP_015414763.1.